One subsystem of EMBL GEMs Propionispira raffinosivorans DSM 20765, a genome-scale metabolic model of Propionispira raffinosivorans DSM 20765: 14 reactions and 24 genes.
The model file names no subsystems; reactions are grouped by the subsystem or pathway that their identifiers have in BiGG, VMH, KEGG or MetaCyc, so a group may be only a fragment of its pathway.

- L-Aspartate + ATP <=> 4-Phospho-L-aspartate + ADP in the cytosol. Aspartate kinase (EC 2.7.2.4), encoded by WP_019554319.1.
- L-Aspartate 4-semialdehyde + NADP+ + Phosphate <=> 4-Phospho-L-aspartate + H+ + NADPH in the cytosol. Aspartate-semialdehyde dehydrogenase (EC 1.2.1.11), encoded by WP_019553116.1.
- L-Allo-threonine + NADP+ <=> L-2-Amino-3-oxobutanoate + H+ + NADPH in the cytosol. L-allo-threonine dehydrogenase (EC 1.1.1.381), encoded by WP_019555418.1.
- L-Homoserine + NADP+ <=> L-Aspartate 4-semialdehyde + H+ + NADPH in the cytosol. Homoserine dehydrogenase (NADPH) (EC 1.1.1.3), encoded by WP_019553040.1.
- L-Aspartate 4-semialdehyde + Pyruvate => 2,3-Dihydrodipicolinate + H+ + 2 H2O in the cytosol. Dihydrodipicolinate synthase, encoded by WP_019551849.1 or WP_019553369.1 or WP_019553962.1 or WP_019554593.1 or WP_019554626.1.
- 2,3-Dihydrodipicolinate + H+ + NADPH => NADP+ + 2,3,4,5-Tetrahydrodipicolinate in the cytosol. Dihydrodipicolinate reductase (NADPH) (EC 1.3.1.26), encoded by WP_019553115.1 or WP_019553841.1.
- H2O + Succinyl-CoA + 2,3,4,5-Tetrahydrodipicolinate => CoA + N-Succinyl-2-L-amino-6-oxoheptanedioate in the cytosol. Tetrahydrodipicolinate succinylase (EC 2.3.1.117), no gene assigned.
- 2-Oxoglutarate + N-Succinyl-LL-2,6-diaminoheptanedioate <=> L-Glutamate + N-Succinyl-2-L-amino-6-oxoheptanedioate in the cytosol. Succinyldiaminopimelate transaminase (EC 2.6.1.17), encoded by WP_019552459.1 or WP_019554854.1 or WP_019555626.1.
- ATP + L-Homoserine => ADP + H+ + O-Phospho-L-homoserine in the cytosol. Homoserine kinase (EC 2.7.1.39), encoded by WP_019553041.1.
- H2O + O-Phospho-L-homoserine => Phosphate + L-Threonine in the cytosol. Threonine synthase (EC 4.2.3.1), encoded by WP_019552750.1 or WP_019554307.1 or WP_019554987.1.
- H2O + N-Succinyl-LL-2,6-diaminoheptanedioate => LL-2,6-Diaminoheptanedioate + Succinate in the cytosol. Succinyl-diaminopimelate desuccinylase (EC 3.5.1.18), encoded by WP_019552798.1.
- LL-2,6-Diaminoheptanedioate <=> Meso-2,6-Diaminoheptanedioate in the cytosol. Diaminopimelate epimerase (EC 5.1.1.7), encoded by WP_019554161.1 or WP_019555425.1 or WP_083923936.1.
- Meso-2,6-Diaminoheptanedioate + H+ => CO2 + L-Lysine in the cytosol. Diaminopimelate decarboxylase (EC 4.1.1.20), encoded by WP_019552088.1.
- H+ + L-Lysine => 1,5-Diaminopentane + CO2 in the cytosol. Lysine decarboxylase (EC 4.1.1.18), encoded by WP_019553981.1.

Genes: WP_019553116.1, WP_019554319.1, WP_019555418.1, WP_019552088.1, WP_019554161.1, WP_019555425.1, WP_083923936.1, WP_019553115.1, WP_019553841.1, WP_019551849.1, WP_019553369.1, WP_019553962.1, WP_019554593.1, WP_019554626.1, WP_019553040.1, WP_019553041.1, WP_019553981.1, WP_019552798.1, WP_019552459.1, WP_019554854.1, WP_019555626.1, WP_019552750.1, WP_019554307.1, WP_019554987.1

Subsystem: Threonine and Lysine Metabolism